Phosphatidylcholine biosynthesis in Lodderomyces parapsilosis CDC317

Class: Phospholipid metabolism. Proteins placed by automatic annotation (unreviewed entries).

Member: phosphatidylethanolamine N-methyltransferase (EC 2.1.1.17). Genes: CPAR2_802660 (G8BC51)
  a 1,2-diacyl-sn-glycero-3-phosphoethanolamine + S-adenosyl-L-methionine = a 1,2-diacyl-sn-glycero-3-phospho-N-methylethanolamine + S-adenosyl-L-homocysteine + H(+) [RHEA:11164]
Member: phosphatidyl-N-methylethanolamine N-methyltransferase (EC 2.1.1.71). Genes: CPAR2_805790 (G8BAF7)
  a 1,2-diacyl-sn-glycero-3-phospho-N-methylethanolamine + S-adenosyl-L-methionine = a 1,2-diacyl-sn-glycero-3-phospho-N,N-dimethylethanolamine + S-adenosyl-L-homocysteine + H(+) [RHEA:32735]
  a 1,2-diacyl-sn-glycero-3-phospho-N,N-dimethylethanolamine + S-adenosyl-L-methionine = a 1,2-diacyl-sn-glycero-3-phosphocholine + S-adenosyl-L-homocysteine + H(+) [RHEA:32739]
